Pathway: Glycine, serine and threonine metabolism - Actinobacillus porcitonsillarum
KEGG pathway apor00260
Organism: Actinobacillus porcitonsillarum (Prokaryotes > Bacteria > other Gammaproteobacteria > Actinobacillus)
The steps and any description are KEGG's general ones. This genome's genes are matched to them by orthology.
Class: Metabolism > Amino acid metabolism

Serine is derived from 3-phospho-D-glycerate, an intermediate of glycolysis, and glycine is derived from serine. Threonine is an essential amino acid, which animals cannot synthesize. In bacteria and plants, threonine is derived from aspartate.

Threonine biosynthesis, aspartate => homoserine => threonine (module M00018, complete in this genome)
1. L-Aspartate => 4-Phospho-L-aspartate. ATP + L-Aspartate <=> ADP + 4-Phospho-L-aspartate (R00480, EC 2.7.2.4). Catalysed by aspartate kinase: DDU33_07610; bifunctional aspartokinase / homoserine dehydrogenase 1: DDU33_10430.
2. 4-Phospho-L-aspartate => L-Aspartate 4-semialdehyde. L-Aspartate 4-semialdehyde + Orthophosphate + NADP+ <=> 4-Phospho-L-aspartate + NADPH + H+ (R02291, EC 1.2.1.11). Catalysed by aspartate-semialdehyde dehydrogenase: asd (DDU33_04830).
3. L-Aspartate 4-semialdehyde <=> L-Homoserine. L-Homoserine + NAD+ <=> L-Aspartate 4-semialdehyde + NADH + H+ (R01773, EC 1.1.1.3). Catalysed by bifunctional aspartokinase / homoserine dehydrogenase 1: DDU33_10430. Alternatively: L-Homoserine + NADP+ <=> L-Aspartate 4-semialdehyde + NADPH + H+ (R01775, EC 1.1.1.3). Catalysed by bifunctional aspartokinase / homoserine dehydrogenase 1: DDU33_10430.
4. L-Homoserine => O-Phospho-L-homoserine. ATP + L-Homoserine <=> ADP + O-Phospho-L-homoserine (R01771, EC 2.7.1.39). Catalysed by homoserine kinase: DDU33_10435.
5. O-Phospho-L-homoserine => L-Threonine. O-Phospho-L-homoserine + H2O <=> L-Threonine + Orthophosphate (R01466, EC 4.2.3.1). Catalysed by threonine synthase: DDU33_01145.

Serine biosynthesis, glycerate-3P => serine (module M00020, complete in this genome)
1. 3-Phospho-D-glycerate <=> 3-Phosphonooxypyruvate. 3-Phospho-D-glycerate + NAD+ <=> 3-Phosphonooxypyruvate + NADH + H+ (R01513, EC 1.1.1.95). Catalysed by D-3-phosphoglycerate dehydrogenase / 2-oxoglutarate reductase: DDU33_04385.
2. 3-Phosphonooxypyruvate <=> O-Phospho-L-serine. O-Phospho-L-serine + 2-Oxoglutarate <=> 3-Phosphonooxypyruvate + L-Glutamate (R04173, EC 2.6.1.52). Catalysed by phosphoserine aminotransferase: DDU33_07730.
3. O-Phospho-L-serine => L-Serine. O-Phospho-L-serine + H2O <=> L-Serine + Orthophosphate (R00582, EC 3.1.3.3). Catalysed by phosphoserine phosphatase: serB (DDU33_05010).

Further reactions
* L-Aspartate 4-semialdehyde => L-2,4-Diaminobutanoate. L-Glutamate + L-Aspartate 4-semialdehyde <=> 2-Oxoglutarate + L-2,4-Diaminobutanoate (R06977, EC 2.6.1.76). Catalysed by diaminobutyrate-2-oxoglutarate transaminase: DDU33_04315.
* Glycine <=> L-Serine. 5,10-Methylenetetrahydrofolate + Glycine + H2O <=> Tetrahydrofolate + L-Serine (R00945, EC 2.1.2.1). Catalysed by glycine hydroxymethyltransferase: glyA (DDU33_06135).
* L-Serine => Pyruvate. L-Serine <=> Pyruvate + Ammonia (R00220, EC 4.3.1.17, 4.3.1.19). Catalysed by L-serine dehydratase: DDU33_09850; threonine dehydratase: ilvA (DDU33_04370).
* Dihydrolipoylprotein => Lipoylprotein. Dihydrolipoylprotein + NAD+ <=> Lipoylprotein + NADH + H+ (R03815, EC 1.8.1.4). Catalysed by dihydrolipoyl dehydrogenase: lpdA (DDU33_08820).
* L-2,4-Diaminobutanoate => 1,3-Diaminopropane. L-2,4-Diaminobutanoate <=> 1,3-Diaminopropane + CO2 (R07650, EC 4.1.1.86). Catalysed by L-2,4-diaminobutyrate decarboxylase: DDU33_04310.
* L-Allothreonine => L-2-Amino-3-oxobutanoic acid. L-Allothreonine + NADP+ <=> L-2-Amino-3-oxobutanoic acid + NADPH + H+ (R10851, EC 1.1.1.381). Catalysed by 3-hydroxy acid dehydrogenase / malonic semialdehyde reductase: DDU33_09805.
* L-Threonine => 2-Oxobutanoate. L-Threonine <=> 2-Oxobutanoate + Ammonia (R00996, EC 4.3.1.19). Catalysed by threonine dehydratase: ilvA.
* L-Serine <=> D-Serine (R00589, EC 5.1.1.10). Catalysed by amino-acid racemase: DDU33_00605.
* L-Serine => Phosphatidylserine. CDP-diacylglycerol + L-Serine <=> CMP + Phosphatidylserine (R01800, EC 2.7.8.8). Catalysed by CDP-diacylglycerol---serine O-phosphatidyltransferase: DDU33_05225.
* L-Serine => L-Tryptophan. L-Serine + Indoleglycerol phosphate <=> L-Tryptophan + D-Glyceraldehyde 3-phosphate + H2O (R02722, EC 4.2.1.20). Catalysed by tryptophan synthase alpha chain: DDU33_09795; tryptophan synthase beta chain: trpB (DDU33_09800).
* D-Glycerate <=> Hydroxypyruvate. D-Glycerate + NAD+ <=> Hydroxypyruvate + NADH + H+ (R01388, EC 1.1.1.29). Catalysed by glycerate dehydrogenase: DDU33_00185.
* D-Glycerate => 2-Phospho-D-glycerate. D-Glycerate + ATP <=> 2-Phospho-D-glycerate + ADP (R08572, EC 2.7.1.165). Catalysed by glycerate 2-kinase: DDU33_02195.
* 2-Phospho-D-glycerate <=> 3-Phospho-D-glycerate (R01518, EC 5.4.2.11). Catalysed by 2,3-bisphosphoglycerate-dependent phosphoglycerate mutase: DDU33_07080.

Modules complete in this genome
* Serine biosynthesis, glycerate-3P => serine (M00020)
* Threonine biosynthesis, aspartate => homoserine => threonine (M00018)
